Pathway: mTOR signaling pathway - Brevipalpus obovatus
KEGG pathway bobo04150
Organism: Brevipalpus obovatus (Eukaryotes > Animals > other Arthropods > Chelicerates)
Genes are placed on KEGG's reference pathway by orthology. The organism may not use every step.
Only part of this genome's gene assignments is listed here.
Class: Environmental Information Processing > Signal transduction

## Interactions and regulation (reference wiring, genes placed by orthology)
- Vha55/VhaSFD activates Lamtor2.
- Lamtor2 activates RagA-B.
- RagA-B activates mTor.
- mTor binds Lst8.
- Rheb activates mTor.
- drk activates 141853049 [SOS].
- 141853049 [SOS] activates Ras85D.
- mTor activates Rho1 by phosphorylation.

## Genes
- VhaSFD (141853872): V-type H+-transporting ATPase subunit H [K02144]
- Vha55 (141857028): V-type H+-transporting ATPase subunit B [K02147]
- 141853049: son of sevenless [K03099]
- drk (141858659): growth factor receptor-bound protein 2 [K04364]
- rl (141858505): mitogen-activated protein kinase 1/3 [K04371; EC 2.7.11.24]
- Rho1 (141850168): Ras homolog gene family, member A [K04513]
- mTor (141855092): serine/threonine-protein kinase mTOR [K07203; EC 2.7.11.1]
- Rheb (141856991): Ras homolog enriched in brain [K07208]
- Ras85D (141853077): GTPase KRas [K07827]
- Lst8 (141850438): target of rapamycin complex subunit LST8 [K08266]
- Sec13 (141854313): protein transport protein SEC13 [K14004]
- RagA-B (141853321): Ras-related GTP-binding protein A/B [K16185]
- Lamtor2 (141856541): ragulator complex protein LAMTOR2 [K20398]
